# Quorum sensing - Prevotella scopos
KEGG pathway pscj02024
Organism: Prevotella scopos (Prokaryotes > Bacteria > Bacteroidota > Prevotella)
Projected from a reference pathway through KEGG orthologs, so not all of it need apply to this organism.
Only part of this genome's gene assignments is listed here.
Class: Cellular Processes > Cellular community - prokaryotes

Interactions and regulation (reference wiring, genes placed by orthology):
  Key: -> activation, -| inhibition, => induced expression, =| repressed expression, --- binding, -+- dissociation, ..> indirect effect, -/- lost interaction, ... state change.
  J4856_04645 [luxS] is linked to R-THMF (relation type not given)

Genes:
  J4856_09705: aminodeoxychorismate/anthranilate synthase component II [K01658; EC 4.1.3.27]
  J4856_01150: AMP-binding protein [K01897; EC 6.2.1.3]
  J4856_01310: AMP-binding protein [K01897; EC 6.2.1.3]
  J4856_11610: long-chain fatty acid--CoA ligase [K01897; EC 6.2.1.3]
  secA (J4856_01115): preprotein translocase subunit SecA [K03070; EC 7.4.2.8]
  secE (J4856_06765): preprotein translocase subunit SecE [K03073]
  secG (J4856_09810): preprotein translocase subunit SecG [K03075]
  secY (J4856_06970): preprotein translocase subunit SecY [K03076]
  ffh (J4856_09915): signal recognition particle protein [K03106; EC 3.6.5.4]
  ftsY (J4856_02540): fused signal recognition particle receptor [K03110]
  yajC (J4856_10240): preprotein translocase subunit YajC [K03210]
  yidC (J4856_01030): YidC/Oxa1 family membrane protein insertase [K03217]
  J4856_04645: S-ribosylhomocysteine lyase [K07173; EC 4.4.1.21]
  ribD (J4856_11975): bifunctional diaminohydroxyphosphoribosylaminopyrimidine deaminase/5-amino-6-(5-phosphoribosylamino)uracil reductase RibD [K11752; EC 3.5.4.26, 1.1.1.193]
  secDF (J4856_12085): SecD/SecF fusion protein [K12257]
  J4856_03300: TolC family protein [K18139]
